Vibrio_splendidus_S51_bc46__testmultiplegenomes_RAST_fbamodel_SEED_model (TheMEMOLab/SalmonMicrobialGenomeAtlas_SMGA): Nicotinate and nicotinamide metabolism
Organism: Vibrio splendidus
14 reactions and 21 genes.
The model file names no subsystems; reactions are grouped by the subsystem or pathway that their identifiers have in BiGG, VMH, KEGG or MetaCyc, so a group may be only a fragment of its pathway.

1. NADPH:NAD+ oxidoreductase (B-specific), EC 1.6.1.1, 1.6.1.2, 1.6.1.3
   NAD + NADPH -> NADH + NADP  (cytosol_0)
   Genes: Vibrio_splendidus_S51_bc46__testmultiplegenomes.RAST.CDS.3407 or Vibrio_splendidus_S51_bc46__testmultiplegenomes.RAST.CDS.3033 or Vibrio_splendidus_S51_bc46__testmultiplegenomes.RAST.CDS.3407 or Vibrio_splendidus_S51_bc46__testmultiplegenomes.RAST.CDS.3408

2. ATP:NAD+ 2'-phosphotransferase, EC 2.7.1.23
   ATP + NAD <-> NADP + ADP + H+  (cytosol_0)
   Genes: Vibrio_splendidus_S51_bc46__testmultiplegenomes.RAST.CDS.656

3. NAD+ phosphohydrolase, EC 3.6.1.22, 3.6.1.9
   H2O + NAD -> AMP + 2 H+ + Nicotinamide ribonucleotide  (cytosol_0)
   Genes: Vibrio_splendidus_S51_bc46__testmultiplegenomes.RAST.CDS.3009

4. Nicotinamide ribonucleotide phosphohydrolase, EC 3.1.3.5
   H2O + Nicotinamide ribonucleotide -> Phosphate + N-Ribosylnicotinamide  (cytosol_0)
   Genes: (Vibrio_splendidus_S51_bc46__testmultiplegenomes.RAST.CDS.3924 or Vibrio_splendidus_S51_bc46__testmultiplegenomes.RAST.CDS.675 or Vibrio_splendidus_S51_bc46__testmultiplegenomes.RAST.CDS.3471 or Vibrio_splendidus_S51_bc46__testmultiplegenomes.RAST.CDS.747) or Vibrio_splendidus_S51_bc46__testmultiplegenomes.RAST.CDS.2679

5. N-Ribosylnicotinamide:orthophosphate ribosyltransferase, EC 2.4.2.1
   Phosphate + N-Ribosylnicotinamide <-> H+ + Nicotinamide + Ribose 1-phosphate  (cytosol_0)
   Genes: (Vibrio_splendidus_S51_bc46__testmultiplegenomes.RAST.CDS.2561 or Vibrio_splendidus_S51_bc46__testmultiplegenomes.RAST.CDS.3965) or Vibrio_splendidus_S51_bc46__testmultiplegenomes.RAST.CDS.1332

6. Nicotinate D-ribonucleoside:orthophosphate ribosyltransferase, EC 2.4.2.1
   Phosphate + Nicotinate D-ribonucleoside <-> H+ + Niacin + Ribose 1-phosphate  (cytosol_0)
   Genes: Vibrio_splendidus_S51_bc46__testmultiplegenomes.RAST.CDS.3965 or Vibrio_splendidus_S51_bc46__testmultiplegenomes.RAST.CDS.2561

7. Nicotinamide-D-ribonucleotide amidohydrolase, EC 3.5.1.42
   H2O + Nicotinamide ribonucleotide <-> NH3 + Nicotinate ribonucleotide  (cytosol_0)
   Genes: Vibrio_splendidus_S51_bc46__testmultiplegenomes.RAST.CDS.2674

8. Nicotinate D-ribonucleotide phosphohydrolase, EC 3.1.3.5
   H2O + Nicotinate ribonucleotide -> Phosphate + Nicotinate D-ribonucleoside  (cytosol_0)
   Genes: Vibrio_splendidus_S51_bc46__testmultiplegenomes.RAST.CDS.2679 or (Vibrio_splendidus_S51_bc46__testmultiplegenomes.RAST.CDS.675 or Vibrio_splendidus_S51_bc46__testmultiplegenomes.RAST.CDS.3471 or Vibrio_splendidus_S51_bc46__testmultiplegenomes.RAST.CDS.747 or Vibrio_splendidus_S51_bc46__testmultiplegenomes.RAST.CDS.3924) or (Vibrio_splendidus_S51_bc46__testmultiplegenomes.RAST.CDS.576 or Vibrio_splendidus_S51_bc46__testmultiplegenomes.RAST.CDS.3090)

9. ATP:nicotinamide-nucleotide adenylyltransferase, EC 2.7.7.1, 2.7.7.18
   ATP + Nicotinate ribonucleotide <-> PPi + Deamido-NAD  (cytosol_0)
   Genes: Vibrio_splendidus_S51_bc46__testmultiplegenomes.RAST.CDS.4613

10. deamido NAD plus ammonia ligase AMP forming, EC 6.3.1.5, 6.3.5.1
   ATP + NH3 + Deamido-NAD -> NAD + PPi + AMP + 2 H+  (cytosol_0)
   Genes: Vibrio_splendidus_S51_bc46__testmultiplegenomes.RAST.CDS.4612

11. ATP:nicotinamide-nucleotide adenylyltransferase, EC 2.7.7.1, 2.7.7.18
   ATP + Nicotinamide ribonucleotide -> NAD + PPi  (cytosol_0)
   Genes: Vibrio_splendidus_S51_bc46__testmultiplegenomes.RAST.CDS.4613

12. L aspartate oxygen oxidoreductase, EC 1.4.3.16
   O2 + L-Aspartate -> H2O2 + H+ + Iminoaspartate  (cytosol_0)
   Genes: Vibrio_splendidus_S51_bc46__testmultiplegenomes.RAST.CDS.2701

13. glycerone phosphate iminosuccinate alkyltransferase cyclizing, EC 2.5.1.72
   Glycerone-phosphate + Iminoaspartate -> 2 H2O + Phosphate + Quinolinate  (cytosol_0)
   Genes: Vibrio_splendidus_S51_bc46__testmultiplegenomes.RAST.CDS.2058

14. Nicotinate nucleotide pyrophosphate phosphoribosyltransferase carboxylating, EC 2.4.2.19
   H+ + PRPP + Quinolinate -> CO2 + PPi + Nicotinate ribonucleotide  (cytosol_0)
   Genes: Vibrio_splendidus_S51_bc46__testmultiplegenomes.RAST.CDS.2646